Organism: Mycobacteroides stephanolepidis. Proteins placed by automatic annotation (unreviewed entries).

Sub-pathway: CDP-diacylglycerol from sn-glycerol 3-phosphate
Step 3 of 3: phosphatidate cytidylyltransferase (EC 2.7.7.41). Genes: MSTE_03160 (A0A1Z4EZR5)
  a 1,2-diacyl-sn-glycero-3-phosphate + CTP + H(+) = a CDP-1,2-diacyl-sn-glycerol + diphosphate [RHEA:16229]

Pathway: CDP-diacylglycerol biosynthesis (phospholipid metabolism) in Mycobacteroides stephanolepidis.
